RNA biosynthesis > transcriptional regulation > transcription factor (BBR/BPC)
Anthoceros agrestis, MapMan bin assignment (PLAZA 5.0)

Identifier: 15.5.32
Parent bin: RNA biosynthesis > transcriptional regulation

Genes assigned to this bin (1):
- AagrBONN_evm.TU.Sc2ySwM_228.5968
